Pathway: Benzoate degradation - Nguyenibacter sp. L1
KEGG pathway ngu00362
Organism: Nguyenibacter sp. L1 (Prokaryotes > Bacteria > Alphaproteobacteria > Nguyenibacter)
Genes are placed on KEGG's reference pathway by orthology. The organism may not use every step.
Class: Metabolism > Xenobiotics biodegradation and metabolism

Reactions
- 2-Hydroxy-2,4-pentadienoate => 4-Hydroxy-2-oxopentanoate. 2-Hydroxy-2,4-pentadienoate + H2O <=> 4-Hydroxy-2-oxopentanoate (R02601, EC 4.2.1.80). Catalysed by 2-keto-4-pentenoate hydratase: QN315_11275.
- 2-Hydroxymuconate <=> gamma-Oxalocrotonate (R03966, EC 5.3.2.6). Catalysed by 4-oxalocrotonate tautomerase: QN315_07210.
- 3-Oxoadipyl-CoA => Succinyl-CoA + Acetyl-CoA. Succinyl-CoA + Acetyl-CoA <=> CoA + 3-Oxoadipyl-CoA (R00829, EC 2.3.1.16). Catalysed by acetyl-CoA acyltransferase: QN315_04200.
- 3-Hydroxypimeloyl-CoA => 3-Oxopimeloyl-CoA. 3-Hydroxypimeloyl-CoA + NAD+ <=> 3-Oxopimeloyl-CoA + NADH + H+ (R05305, EC 1.1.1.35). Catalysed by 3-hydroxyacyl-CoA dehydrogenase: QN315_04195.
- 3-Oxopimeloyl-CoA => Glutaryl-CoA. 3-Oxopimeloyl-CoA + CoA <=> Glutaryl-CoA + Acetyl-CoA (R05586, EC 2.3.1.16). Catalysed by acetyl-CoA acyltransferase: QN315_04200.
- Acetoacetyl-CoA => Acetyl-CoA. 2 Acetyl-CoA <=> CoA + Acetoacetyl-CoA (R00238, EC 2.3.1.16, 2.3.1.9). Catalysed by acetyl-CoA C-acetyltransferase: QN315_12845; acetyl-CoA acyltransferase: QN315_04200.
